# Lipid metabolism > lipid degradation > fatty acid degradation > core beta-oxidation > multifunctional enzyme (MFP)

Organism: Ananas comosus
Source: MapMan bin assignment (PLAZA 5.0)

Genes assigned to this bin (3):
- Aco006348
- Aco010785
- LOC109728106 (glyoxysomal fatty acid beta-oxidation multifunctional protein MFP-a-like)

Identifier: 5.7.3.2.2
Parent bin: Lipid metabolism > lipid degradation > fatty acid degradation > core beta-oxidation
